# Protein homeostasis > ubiquitin-proteasome system > ubiquitin-fold protein deconjugation > ubiquitin deconjugation

Organism: Cucumis sativus L.
Source: MapMan bin assignment (PLAZA 5.0)

Protein homeostasis > ubiquitin-proteasome system > ubiquitin-fold protein deconjugation > ubiquitin deconjugation > UBP deubiquitinase activities (19):
CsaV3_1G013030, CsaV3_2G003240, CsaV3_2G007460, CsaV3_2G017830, CsaV3_2G030350, CsaV3_2G031540, CsaV3_3G010910, CsaV3_3G038160, CsaV3_3G038420, CsaV3_3G047940, CsaV3_4G007730, CsaV3_4G008890, CsaV3_4G023260, CsaV3_4G036280, CsaV3_4G036430, CsaV3_5G001580, CsaV3_5G006240, CsaV3_6G038640, CsaV3_7G034900

Protein homeostasis > ubiquitin-proteasome system > ubiquitin-fold protein deconjugation > ubiquitin deconjugation > OTU deubiquitinase activities (15):
CsaV3_1G015050, CsaV3_3G020100, CsaV3_3G034200, CsaV3_3G035880, CsaV3_3G039090, CsaV3_4G002250, CsaV3_4G032270, CsaV3_5G030440, CsaV3_5G035670, CsaV3_5G036120, CsaV3_6G014120, CsaV3_6G039810, CsaV3_6G043380, CsaV3_7G021800, CsaV3_7G028820

Protein homeostasis > ubiquitin-proteasome system > ubiquitin-fold protein deconjugation > ubiquitin deconjugation > UCH deubiquitinase activities (2):
- CsaV3_3G002450
- CsaV3_5G040570

Identifier: 19.2.3.1
Parent bin: Protein homeostasis > ubiquitin-proteasome system > ubiquitin-fold protein deconjugation
Child terms with annotated genes: Protein homeostasis > ubiquitin-proteasome system > ubiquitin-fold protein deconjugation > ubiquitin deconjugation > UBP deubiquitinase activities (19); Protein homeostasis > ubiquitin-proteasome system > ubiquitin-fold protein deconjugation > ubiquitin deconjugation > OTU deubiquitinase activities (15); Protein homeostasis > ubiquitin-proteasome system > ubiquitin-fold protein deconjugation > ubiquitin deconjugation > UCH deubiquitinase activities (2)
